MapMan bin: Nutrient uptake > sulfur assimilation > sulfite detoxification
Species: Trifolium pratense
Database: MapMan bin assignment (PLAZA 5.0)
Identifier: 25.2.2
Parent bin: Nutrient uptake > sulfur assimilation
Child terms with annotated genes: Nutrient uptake > sulfur assimilation > sulfite detoxification > sulfite oxidase (2)

Nutrient uptake > sulfur assimilation > sulfite detoxification > sulfite oxidase (2):
- TPR.G16204
- TPR.G38353
